Drain reactions (Amino acids) in Aspergillus oryzae
Subsystem of pAo_NRRL_3483 (panAsp-GEM), a genome-scale metabolic model of Aspergillus oryzae. It holds 20 reactions.

Boundary reactions, cytoplasm, leaves the system: L-alanine; L-arginine; L-asparagine; L-aspartate; L-cysteine; L-glutamate; L-glutamine; glycine; L-histidine; L-isoleucine; L-leucine; L-lysine; L-methionine; L-phenylalanine; L-proline; L-serine; L-threonine; L-tryptophan; L-tyrosine; L-valine.